A KEGG organism pathway
Organism: Aeromonas mytilicola subsp. aquatica (Prokaryotes > Bacteria > other Gammaproteobacteria > Aeromonas)
The steps and any description are KEGG's general ones. This genome's genes are matched to them by orthology.
Only part of this genome's gene assignments is listed here.

[Reactions]
* 7-Methyl-3-oxo-6-octenoyl-CoA => 5-Methylhex-4-enoyl-CoA. 7-Methyl-3-oxo-6-octenoyl-CoA + CoA <=> 5-Methylhex-4-enoyl-CoA + Acetyl-CoA (R08091, EC 2.3.1.16). Catalysed by acetyl-CoA acyltransferase: fadI (ACFWHB_11305), fadA (ACFWHB_20885).
* (2E)-5-Methylhexa-2,4-dienoyl-CoA => 3-Hydroxy-5-methylhex-4-enoyl-CoA. (2E)-5-Methylhexa-2,4-dienoyl-CoA + H2O <=> 3-Hydroxy-5-methylhex-4-enoyl-CoA (R08093, EC 4.2.1.17). Catalysed by 3-hydroxyacyl-CoA dehydrogenase / enoyl-CoA hydratase / 3-hydroxybutyryl-CoA epimerase: fadJ (ACFWHB_11300); 3-hydroxyacyl-CoA dehydrogenase / enoyl-CoA hydratase / 3-hydroxybutyryl-CoA epimerase / enoyl-CoA isomerase: fadB (ACFWHB_20880).
* 3-Hydroxy-5-methylhex-4-enoyl-CoA => 5-Methyl-3-oxo-4-hexenoyl-CoA. 3-Hydroxy-5-methylhex-4-enoyl-CoA + NAD+ <=> 5-Methyl-3-oxo-4-hexenoyl-CoA + NADH + H+ (R08094, EC 1.1.1.35). Catalysed by 3-hydroxyacyl-CoA dehydrogenase / enoyl-CoA hydratase / 3-hydroxybutyryl-CoA epimerase: fadJ; 3-hydroxyacyl-CoA dehydrogenase / enoyl-CoA hydratase / 3-hydroxybutyryl-CoA epimerase / enoyl-CoA isomerase: fadB.
* 5-Methyl-3-oxo-4-hexenoyl-CoA => 3-Methylcrotonyl-CoA. 5-Methyl-3-oxo-4-hexenoyl-CoA + CoA <=> 3-Methylcrotonyl-CoA + Acetyl-CoA (R08095, EC 2.3.1.16). Catalysed by acetyl-CoA acyltransferase: fadI, fadA.
* cis-2-Methyl-5-isopropylhexa-2,5-dienoyl-CoA => 3-Hydroxy-2,6-dimethyl-5-methylene-heptanoyl-CoA. cis-2-Methyl-5-isopropylhexa-2,5-dienoyl-CoA + H2O <=> 3-Hydroxy-2,6-dimethyl-5-methylene-heptanoyl-CoA (R06411, EC 4.2.1.17). Catalysed by 3-hydroxyacyl-CoA dehydrogenase / enoyl-CoA hydratase / 3-hydroxybutyryl-CoA epimerase: fadJ; 3-hydroxyacyl-CoA dehydrogenase / enoyl-CoA hydratase / 3-hydroxybutyryl-CoA epimerase / enoyl-CoA isomerase: fadB.
* trans-2-Methyl-5-isopropylhexa-2,5-dienoyl-CoA => 3-Hydroxy-2,6-dimethyl-5-methylene-heptanoyl-CoA. trans-2-Methyl-5-isopropylhexa-2,5-dienoyl-CoA + H2O <=> 3-Hydroxy-2,6-dimethyl-5-methylene-heptanoyl-CoA (R06412, EC 4.2.1.17). Catalysed by 3-hydroxyacyl-CoA dehydrogenase / enoyl-CoA hydratase / 3-hydroxybutyryl-CoA epimerase: fadJ; 3-hydroxyacyl-CoA dehydrogenase / enoyl-CoA hydratase / 3-hydroxybutyryl-CoA epimerase / enoyl-CoA isomerase: fadB.

The pathway described above: Pinene, camphor and geraniol degradation - Aeromonas mytilicola subsp. aquatica
KEGG pathway amyq00907
Class: Metabolism > Metabolism of terpenoids and polyketides
